Pathway: Streptomycin biosynthesis - Candidatus Kinetoplastidibacterium crithidiae TCC036E
KEGG pathway kct00521
Organism: Candidatus Kinetoplastidibacterium crithidiae TCC036E (Prokaryotes > Bacteria > Betaproteobacteria > Kinetoplastidibacterium)
The steps and any description are KEGG's general ones. This genome's genes are matched to them by orthology.
Class: Metabolism > Biosynthesis of other secondary metabolites

Streptomycin is an aminocyclitol-aminoglycoside antibiotic produced by Streptomyces griseus. Streptomycin consists of aminocyclitol (streptidine), 6-deoxyhexose (streptose), and N-methyl-L-glucosamine moieties, which are formed by independent biosynthetic pathways. All of the moieties are derived from D-glucose. The streptidine moiety is synthesized via myo-inositol, which is then oxidized at C-1 and transaminated to give scyllo-inosamine. After phosphorylation, the compound is transamidinated by arginine. The same procedure is repeated at the C-3 position. The streptose moiety is made from D-glucose via a dTDP-glucose pathway. The exact biosynthetic route for the N-methyl-L-glucosamine moiety is unknown, though the biosynthetic gene cluster have been proposed.

## dTDP-L-Rha biosynthesis, Glc-1P => dTDP-L-Rha (module M00793, partly present)
1) D-Glucose 1-phosphate => dTDP-glucose. Reaction R02328. No gene is listed for this step.
2) dTDP-glucose => dTDP-4-oxo-6-deoxy-D-glucose. dTDP-glucose <=> dTDP-4-oxo-6-deoxy-D-glucose + H2O (R06513, EC 4.2.1.46). Catalysed by dTDP-glucose 4,6-dehydratase: CDEE_0381.
3) dTDP-4-oxo-6-deoxy-D-glucose <=> dTDP-4-dehydro-beta-L-rhamnose (R06514, EC 5.1.3.13). Catalysed by dTDP-4-dehydrorhamnose 3,5-epimerase: CDEE_0379.
4) dTDP-4-dehydro-beta-L-rhamnose => dTDP-L-rhamnose. dTDP-L-rhamnose + NADP+ <=> dTDP-4-dehydro-beta-L-rhamnose + NADPH + H+ (R02777, EC 1.1.1.133). Catalysed by dTDP-4-dehydrorhamnose reductase: CDEE_0380.

## Further reactions
  1D-myo-Inositol 3-phosphate => myo-Inositol. 1D-myo-Inositol 3-phosphate + H2O <=> myo-Inositol + Orthophosphate (R01187, EC 3.1.3.25). Catalysed by myo-inositol-1(or 4)-monophosphatase: CDEE_0337, CDEE_0391.
